One subsystem of EMBL GEMs Chryseobacterium frigidisoli DSM 26000, a genome-scale metabolic model of Chryseobacterium frigidisoli DSM 26000: 6 reactions and 10 genes.
The model file names no subsystems; reactions are grouped by the subsystem or pathway that their identifiers have in BiGG, VMH, KEGG or MetaCyc, so a group may be only a fragment of its pathway.

1. Alanine racemase, EC 5.1.1.1
   L-Alanine <=> D-Alanine  (cytosol)
   Genes: WP_090080349.1

2. L-alanine transaminase, EC 2.6.1.2
   2-Oxoglutarate + L-Alanine <=> L-Glutamate + Pyruvate  (cytosol)
   Genes: WP_090079566.1

3. Aspartate transaminase, EC 2.6.1.1
   2-Oxoglutarate + L-Aspartate <=> L-Glutamate + Oxaloacetate  (cytosol)
   Genes: WP_090078657.1 or WP_090078746.1 or WP_090079566.1

4. L-asparaginase, EC 3.5.1.38
   L-Asparagine + H2O => L-Aspartate + Ammonium  (periplasm)
   Genes: WP_090078374.1

5. L-asparaginase, EC 3.5.1.38
   L-Asparagine + H2O => L-Aspartate + Ammonium  (cytosol)
   Genes: WP_090078374.1 or WP_090078999.1 or WP_090079643.1

6. Asparagine synthase (glutamine-hydrolysing), EC 6.3.5.4
   L-Aspartate + ATP + L-Glutamine + H2O => AMP + L-Asparagine + L-Glutamate + H+ + Diphosphate  (cytosol)
   Genes: WP_090079006.1 or WP_090079344.1 or WP_090080022.1

Subsystem: Alanine and Aspartate Metabolism